Pathway: Ribosome - Acinetobacter bouvetii
KEGG pathway abou03010
Organism: Acinetobacter bouvetii (Prokaryotes > Bacteria > other Gammaproteobacteria > Acinetobacter)
Derived from the reference map by orthology, which does not show that the pathway is active here.
Class: Genetic Information Processing > Translation

Genes
- rpsA (ACBO_19290): 30S ribosomal protein S1 [K02945]
- rpsB (ACBO_09700): 30S ribosomal protein S2 [K02967]
- rpsC (ACBO_03980): 30S ribosomal protein S3 [K02982]
- rpsD (ACBO_04150): 30S ribosomal protein S4 [K02986]
- rpsE (ACBO_04090): 30S ribosomal protein S5 [K02988]
- rpsF (ACBO_18740): 30S ribosomal protein S6 [K02990]
- rpsG (ACBO_07180): 30S ribosomal protein S7 [K02992]
- rpsH (ACBO_04060): 30S ribosomal protein S8 [K02994]
- rpsI (ACBO_25520): 30S ribosomal protein S9 [K02996]
- rpsJ (ACBO_03910): 30S ribosomal protein S10 [K02946]
- rpsK (ACBO_04140): 30S ribosomal protein S11 [K02948]
- rpsL (ACBO_07170): 30S ribosomal protein S12 [K02950]
- rpsM (ACBO_04130): 30S ribosomal protein S13 [K02952]
- rpsN (ACBO_04050): 30S ribosomal protein S14 [K02954]
- rpsO (ACBO_28240): 30S ribosomal protein S15 [K02956]
- rpsP (ACBO_03160): 30S ribosomal protein S16 [K02959]
- rpsQ (ACBO_04010): 30S ribosomal protein S17 [K02961]
- rpsR (ACBO_18750): 30S ribosomal protein S18 [K02963]
- rpsS (ACBO_03960): 30S ribosomal protein S19 [K02965]
- rpsT (ACBO_13930): 30S ribosomal protein S20 [K02968]
- rpsU (ACBO_12650): 30S ribosomal protein S21 [K02970]
- rplA (ACBO_28620): 50S ribosomal protein L1 [K02863]
- rplB (ACBO_03950): 50S ribosomal protein L2 [K02886]
- rplC (ACBO_03920): 50S ribosomal protein L3 [K02906]
- rplD (ACBO_03930): 50S ribosomal protein L4 [K02926]
- rplE (ACBO_04040): 50S ribosomal protein L5 [K02931]
- rplF (ACBO_04070): 50S ribosomal protein L6 [K02933]
- rplL (ACBO_28600): 50S ribosomal protein L7/L12 [K02935]
- rplI (ACBO_18760): 50S ribosomal protein L9 [K02939]
- rplJ (ACBO_28610): 50S ribosomal protein L10 [K02864]
- rplK (ACBO_28630): 50S ribosomal protein L11 [K02867]
- rplM (ACBO_25510): 50S ribosomal protein L13 [K02871]
- rplN (ACBO_04020): 50S ribosomal protein L14 [K02874]
- rplO (ACBO_04110): 50S ribosomal protein L15 [K02876]
- rplP (ACBO_03990): 50S ribosomal protein L16 [K02878]
- rplQ (ACBO_04170): 50S ribosomal protein L17 [K02879]
- rplR (ACBO_04080): 50S ribosomal protein L18 [K02881]
- rplS (ACBO_03190): 50S ribosomal protein L19 [K02884]
- rplT (ACBO_25900): 50S ribosomal protein L20 [K02887]
- rplU (ACBO_08410): 50S ribosomal protein L21 [K02888]
- rplV (ACBO_03970): 50S ribosomal protein L22 [K02890]
- rplW (ACBO_03940): 50S ribosomal protein L23 [K02892]
- rplX (ACBO_04030): 50S ribosomal protein L24 [K02895]
- rplY (ACBO_08740): 50S ribosomal protein L25 [K02897]
- rpmA (ACBO_08420): 50S ribosomal protein L27 [K02899]
- rpmB (ACBO_27040): 50S ribosomal protein L28 [K02902]
- rpmC (ACBO_04000): 50S ribosomal protein L29 [K02904]
- rpmD (ACBO_04100): 50S ribosomal protein L30 [K02907]
- rpmE2 (ACBO_03480): 50S ribosomal protein L31 type B [K02909]
- rpmE (ACBO_19790): 50S ribosomal protein L31 [K02909]
- rpmF (ACBO_07030): 50S ribosomal protein L32 [K02911]
- rpmG (ACBO_27050): 50S ribosomal protein L33 [K02913]
- rpmH (ACBO_31010): 50S ribosomal protein L34 [K02914]
- rpmI (ACBO_25910): 50S ribosomal protein L35 [K02916]
- ACBO_r00010: 16S ribosomal RNA [K01977]
- ACBO_r00210: 16S ribosomal RNA [K01977]
- ACBO_r00180: 16S ribosomal RNA [K01977]
- ACBO_r00150: 16S ribosomal RNA [K01977]
- ACBO_r00100: 16S ribosomal RNA [K01977]
- ACBO_r00070: 16S ribosomal RNA [K01977]
- ACBO_r00040: 16S ribosomal RNA [K01977]
- ACBO_r00140: 23S ribosomal RNA [K01980]
- ACBO_r00080: 23S ribosomal RNA [K01980]
- ACBO_r00050: 23S ribosomal RNA [K01980]
- ACBO_r00020: 23S ribosomal RNA [K01980]
- ACBO_r00200: 23S ribosomal RNA [K01980]
- ACBO_r00170: 23S ribosomal RNA [K01980]
- ACBO_r00110: 23S ribosomal RNA [K01980]
- ACBO_r00060: 5S ribosomal RNA [K01985]
- ACBO_r00090: 5S ribosomal RNA [K01985]
- ACBO_r00130: 5S ribosomal RNA [K01985]
- ACBO_r00120: 5S ribosomal RNA [K01985]
- ACBO_r00160: 5S ribosomal RNA [K01985]
- ACBO_r00190: 5S ribosomal RNA [K01985]
- ACBO_r00030: 5S ribosomal RNA [K01985]
